Path2Models BMID000000140718: C5-Branched dibasic acid metabolism
Organism: Acidovorax citrulli (strain AAC00-1)
5 reactions and 11 genes.
The model assigns no subsystems; reactions are grouped by the KEGG pathway of their KEGG reaction, so a group may be only a fragment of its pathway. Arrows are two-way because the pipeline did not curate directions.

- H2O + citraconate(2-) <-> D-erythro-3-methylmalate(2-) in the intracellular. R03898 (EC 4.2.1.35), encoded by Aave_1222 or Aave_1223.
- NADH(2-) + CO(2) + 2-oxobutanoate <-> D-erythro-3-methylmalate(2-) + NAD(+) in the intracellular. (2R,3S)-3-methylmalate:NAD+ oxidoreductase (EC 1.1.1.85, 1.1.1.n5), encoded by Aave_1221.
- H2O + citraconate(2-) <-> D-citramalate(2-) in the intracellular. (R)-2-Methylmalate hydro-lyase (EC 4.2.1.35), encoded by Aave_1222 or Aave_1223.
- H(+) + 2 pyruvate <-> CO(2) + 2-acetyllactate in the intracellular. pyruvate:pyruvate acetaldehydetransferase (decarboxylating) (EC 2.2.1.6, 4.1.3.18), encoded by Aave_2263 or Aave_3111 or Aave_3112 or MetaCyc_GI5W_2291_MONOMER or MetaCyc_GI5W_3148_MONOMER or MetaCyc_GI5W_3149_MONOMER.
- CoA + itaconate(2-) + ATP <-> itaconyl-CoA(5-) + ADP + phosphate in the intracellular. Itaconate:CoA ligase (ADP-forming) (EC 6.2.1.5), encoded by Aave_4683 or Aave_4684.